7-cyano-7-deazaguanine biosynthesis in Streptococcus gwangjuensis

Class: Purine metabolism. Proteins placed by automatic annotation (unreviewed entries).

Member: 6-carboxytetrahydropterin synthase (EC 4.1.2.50). Genes: queD (D7D53_06350, A0A387B2Y1)
  7,8-dihydroneopterin 3'-triphosphate + H2O = 6-carboxy-5,6,7,8-tetrahydropterin + triphosphate + acetaldehyde + 2 H(+) [RHEA:27966]
Member: 7-carboxy-7-deazaguanine synthase (EC 4.3.99.3). Genes: queE (D7D53_06355, A0A387B4G6)
  6-carboxy-5,6,7,8-tetrahydropterin + H(+) = 7-carboxy-7-carbaguanine + NH4(+) [RHEA:27974]
Member: 7-cyano-7-deazaguanine synthase (EC 6.3.4.20). Genes: queC (D7D53_06345, A0A387B1G6)
  7-carboxy-7-carbaguanine + NH4(+) + 2 ATP = 7-cyano-7-carbaguanine + 2 AMP + 2 diphosphate + 2 H(+) [RHEA:27982]
